A KEGG organism pathway
Organism: Ferroplasma acidiphilum (Prokaryotes > Archaea > Thermoplasmatota > Ferroplasma)
Genes are placed on KEGG's reference pathway by orthology. The organism may not use every step.

## Reactions
  7-Methyl-3-oxo-6-octenoyl-CoA => 5-Methylhex-4-enoyl-CoA. 7-Methyl-3-oxo-6-octenoyl-CoA + CoA <=> 5-Methylhex-4-enoyl-CoA + Acetyl-CoA (R08091, EC 2.3.1.16). Catalysed by acetyl-CoA acyltransferase: FAD_0513, FAD_0980, FAD_1246.
  5-Methyl-3-oxo-4-hexenoyl-CoA => 3-Methylcrotonyl-CoA. 5-Methyl-3-oxo-4-hexenoyl-CoA + CoA <=> 3-Methylcrotonyl-CoA + Acetyl-CoA (R08095, EC 2.3.1.16). Catalysed by acetyl-CoA acyltransferase: FAD_0513, FAD_0980, FAD_1246.

Name of this pathway: Pinene, camphor and geraniol degradation - Ferroplasma acidiphilum
KEGG pathway fai00907
Class: Metabolism > Metabolism of terpenoids and polyketides
